Tetrahydrofolate biosynthesis in Kribbella voronezhensis

Class: Cofactor biosynthesis. Proteins placed by automatic annotation (unreviewed entries).

Sub-pathway: 2-amino-4-hydroxy-6-hydroxymethyl-7,8-dihydropteridine diphosphate from 7,8-dihydroneopterin triphosphate
Step 3 of 4: dihydroneopterin aldolase (EC 4.1.2.25). Genes: EV138_4128 (A0A4R7TGG1)
  7,8-dihydroneopterin = 6-hydroxymethyl-7,8-dihydropterin + glycolaldehyde [RHEA:10540]
Step 4 of 4: 2-amino-4-hydroxy-6-hydroxymethyldihydropteridine diphosphokinase (EC 2.7.6.3). Genes: EV138_4129 (A0A4R7TGC0)
  6-hydroxymethyl-7,8-dihydropterin + ATP = (7,8-dihydropterin-6-yl)methyl diphosphate + AMP + H(+) [RHEA:11412]

Sub-pathway: 7,8-dihydrofolate from 2-amino-4-hydroxy-6-hydroxymethyl-7,8-dihydropteridine diphosphate and 4-aminobenzoate
Step 1 of 2: dihydropteroate synthase (EC 2.5.1.15). Genes: EV138_4126 (A0A4R7TEG5)
  (7,8-dihydropterin-6-yl)methyl diphosphate + 4-aminobenzoate = 7,8-dihydropteroate + diphosphate [RHEA:19949]

Not placed at a step:
Other members. Genes: EV138_4642 (A0A4R7TFM5), EV138_5458 (A0A4R7THS3)
